Pentose phosphate pathway in Paeniclostridium sordellii SSCC32135
Subsystem of AGORA2 Paeniclostridium sordellii SSCC32135, a genome-scale metabolic model of Paeniclostridium sordellii SSCC32135, version 2.01. It holds 13 reactions and 14 genes.
Reactions are grouped by the subsystem they have in other AGORA2 strains.

1. Deoxyribokinase (DRBK), EC 2.7.1.15
   ATP + 2-deoxy-D-ribose => 2-deoxy-D-ribose 5-phosphate(2-) + ADP + H+  (cytoplasm)
   Genes: Paeniclostridium_sordellii_SSCC32135__.RAST.CDS.1481 or Paeniclostridium_sordellii_SSCC32135__.RAST.CDS.1181

2. 2-Deoxy-D-ribose-5-phosphate acetaldehyde-lyase (DRPAr), EC 4.1.2.4
   2-deoxy-D-ribose 5-phosphate(2-) <=> Acetaldehyde + Glyceraldehyde 3-phosphate  (cytoplasm)
   Genes: Paeniclostridium_sordellii_SSCC32135__.RAST.CDS.2469 or Paeniclostridium_sordellii_SSCC32135__.RAST.CDS.1584

3. Transaldolase (TALA), EC 2.2.1.2
   Glyceraldehyde 3-phosphate + Sedoheptulose 7-phosphate <=> D-Erythrose 4-phosphate + D-Fructose 6-phosphate  (cytoplasm)
   Genes: Paeniclostridium_sordellii_SSCC32135__.RAST.CDS.2472 or Paeniclostridium_sordellii_SSCC32135__.RAST.CDS.3201

4. Sedoheptulose 1,7-bisphosphate D-glyceraldehyde-3-phosphate-lyase (FBA3), EC 4.1.2.13
   Sedoheptulose 1,7-bisphosphate <=> Dihydroxyacetone phosphate + D-Erythrose 4-phosphate  (cytoplasm)
   Genes: Paeniclostridium_sordellii_SSCC32135__.RAST.CDS.2896

5. Transketolase (TKT2), EC 2.2.1.1
   D-Erythrose 4-phosphate + D-xylulose 5-phosphate(2-) <=> D-Fructose 6-phosphate + Glyceraldehyde 3-phosphate  (cytoplasm)
   Genes: Paeniclostridium_sordellii_SSCC32135__.RAST.CDS.3172 or Paeniclostridium_sordellii_SSCC32135__.RAST.CDS.3173

6. Transketolase (TKT1), EC 2.2.1.1
   alpha-D-Ribose 5-phosphate + D-xylulose 5-phosphate(2-) <=> Glyceraldehyde 3-phosphate + Sedoheptulose 7-phosphate  (cytoplasm)
   Genes: Paeniclostridium_sordellii_SSCC32135__.RAST.CDS.3172 or Paeniclostridium_sordellii_SSCC32135__.RAST.CDS.3173

7. ATPSedoheptulose 7-phosphate 1-phosphotransferase (PFK_3), EC 2.7.1.11
   ATP + Sedoheptulose 7-phosphate => ADP + H+ + Sedoheptulose 1,7-bisphosphate  (cytoplasm)
   Genes: Paeniclostridium_sordellii_SSCC32135__.RAST.CDS.2592

8. 2-Deoxy-D-Ribose 1-Phosphate 1, 5-Phosphomutase Ec:5.4.2.7 (r0570)
   2-Deoxy-D-ribose 1-phosphate <=> 2-deoxy-D-ribose 5-phosphate(2-)  (cytoplasm)
   Genes: Paeniclostridium_sordellii_SSCC32135__.RAST.CDS.1710

9. Phosphopentomutase (PPM), EC 5.4.2.-, 5.4.2.2, 5.4.2.7
   alpha-D-Ribose 1-phosphate <=> alpha-D-Ribose 5-phosphate  (cytoplasm)
   Genes: Paeniclostridium_sordellii_SSCC32135__.RAST.CDS.1710

10. Phosphoribosylpyrophosphate Synthetase (PRPPS), EC 2.7.6.1
   ATP + alpha-D-Ribose 5-phosphate <=> AMP + H+ + 5-Phospho-alpha-D-ribose 1-diphosphate  (cytoplasm)
   Genes: Paeniclostridium_sordellii_SSCC32135__.RAST.CDS.3229

11. Ribose-5-Phosphate Isomerase (RPI), EC 5.3.1.6
   alpha-D-Ribose 5-phosphate <=> D-ribulose 5-phosphate(2-)  (cytoplasm)
   Genes: Paeniclostridium_sordellii_SSCC32135__.RAST.CDS.3191

12. Ribulose 5-Phosphate 3-Epimerase (RPE), EC 5.1.3.1
   D-ribulose 5-phosphate(2-) <=> D-xylulose 5-phosphate(2-)  (cytoplasm)
   Genes: Paeniclostridium_sordellii_SSCC32135__.RAST.CDS.1658

13. Ribokinase (RBK), EC 2.7.1.15
   ATP + D-ribose => ADP + H+ + alpha-D-Ribose 5-phosphate  (cytoplasm)
   Genes: Paeniclostridium_sordellii_SSCC32135__.RAST.CDS.1481 or Paeniclostridium_sordellii_SSCC32135__.RAST.CDS.1181